Pathway: Acarbose and validamycin biosynthesis - Bacillus amyloliquefaciens XH7
KEGG pathway bxh00525
Organism: Bacillus amyloliquefaciens XH7 (Prokaryotes > Bacteria > Bacilli > Bacillus)
Genes are placed on KEGG's reference pathway by orthology. The organism may not use every step.
Class: Metabolism > Biosynthesis of other secondary metabolites

## Reactions
- D-Glucose 1-phosphate => dTDP-glucose. dTTP + D-Glucose 1-phosphate <=> Diphosphate + dTDP-glucose (R02328, EC 2.7.7.24). Catalysed by glucose-1-phosphate thymidylyltransferase: spsI (BAXH7_03922).
- dTDP-glucose => dTDP-4-oxo-6-deoxy-D-glucose. dTDP-glucose <=> dTDP-4-oxo-6-deoxy-D-glucose + H2O (R06513, EC 4.2.1.46). Catalysed by dTDP-glucose 4,6-dehydratase: spsJ (BAXH7_03921).
